Protoporphyrin-IX biosynthesis in Pseudomonas simiae

Class: Porphyrin-containing compound metabolism. Proteins placed by automatic annotation (unreviewed entries).

Sub-pathway: 5-aminolevulinate from L-glutamyl-tRNA(Glu)
Step 1 of 2: glutamyl-tRNA reductase (EC 1.2.1.70). Genes: hemA (PS417_03600, A0A1N7UCI6)
  (S)-4-amino-5-oxopentanoate + tRNA(Glu) + NADP(+) = L-glutamyl-tRNA(Glu) + NADPH + H(+) [RHEA:12344]
Step 2 of 2: glutamate-1-semialdehyde 2,1-aminomutase (EC 5.4.3.8). Genes: hemL (PS417_24610, A0A1N7US39)
  (S)-4-amino-5-oxopentanoate = 5-aminolevulinate [RHEA:14265]

Sub-pathway: coproporphyrinogen-III from 5-aminolevulinate
Step 1 of 4: porphobilinogen synthase (EC 4.2.1.24). Genes: PS417_10490 (A0A1N7U2C6), PS417_27440 (A0A1N7UQH6)
  2 5-aminolevulinate = porphobilinogen + 2 H2O + H(+) [RHEA:24064]
Step 2 of 4: hydroxymethylbilane synthase (EC 2.5.1.61). Genes: hemC (PS417_27530, A0A1N7UJI3)
  4 porphobilinogen + H2O = hydroxymethylbilane + 4 NH4(+) [RHEA:13185]
Step 3 of 4: uroporphyrinogen-III synthase (EC 4.2.1.75). Genes: PS417_27525 (A0A1N7U359)
  hydroxymethylbilane = uroporphyrinogen III + H2O [RHEA:18965]
Step 4 of 4: uroporphyrinogen decarboxylase (EC 4.1.1.37). Genes: hemE (PS417_02010, A0A1N7U912)
  uroporphyrinogen III + 4 H(+) = coproporphyrinogen III + 4 CO2 [RHEA:19865]

Sub-pathway: protoporphyrinogen-IX from coproporphyrinogen-III (AdoMet route)
Step 1 of 1: coproporphyrinogen dehydrogenase (EC 1.3.98.3). Genes: PS417_20775 (A0A1N7U066)
  coproporphyrinogen III + 2 S-adenosyl-L-methionine = protoporphyrinogen IX + 2 5'-deoxyadenosine + 2 L-methionine + 2 CO2 [RHEA:15425]

Sub-pathway: protoporphyrinogen-IX from coproporphyrinogen-III (O2 route)
Step 1 of 1: coproporphyrinogen oxidase (EC 1.3.3.3). Genes: hemF (PS417_00120, A0A1N7TTX4)
  coproporphyrinogen III + O2 + 2 H(+) = protoporphyrinogen IX + 2 CO2 + 2 H2O [RHEA:18257]

Sub-pathway: protoporphyrin-IX from protoporphyrinogen-IX
Step 1 of 1. Genes: PS417_25665 (A0A1N7UPH8)
  protoporphyrinogen IX + 3 A = protoporphyrin IX + 3 AH2 [RHEA:62000]
